Lipoprotein biosynthesis (signal peptide cleavage) in Wenzhouxiangella sediminis

Class: Protein modification. Proteins placed by automatic annotation (unreviewed entries).

Other members. Genes: lspA (DZC52_11430, A0A3E1K6T7), lspA (DZC52_09830, A0A3E1K7V7)
